Pathway: Citrate cycle (TCA cycle) - Raphidiopsis curvata
KEGG pathway rcs00020
Organism: Raphidiopsis curvata (Prokaryotes > Bacteria > Cyanobacteriota > Raphidiopsis)
Derived from the reference map by orthology, which does not show that the pathway is active here.
Class: Metabolism > Carbohydrate metabolism

The citrate cycle (TCA cycle, Krebs cycle) is an important aerobic pathway for the final steps of the oxidation of carbohydrates and fatty acids. The cycle starts with acetyl-CoA, the activated form of acetate, derived from glycolysis and pyruvate oxidation for carbohydrates and from beta oxidation of fatty acids. The two-carbon acetyl group in acetyl-CoA is transferred to the four-carbon compound of oxaloacetate to form the six-carbon compound of citrate. In a series of reactions two carbons in citrate are oxidized to CO2 and the reaction pathway supplies NADH for use in the oxidative phosphorylation and other metabolic processes. The pathway also supplies important precursor metabolites including 2-oxoglutarate. At the end of the cycle the remaining four-carbon part is transformed back to oxaloacetate. According to the genome sequence data, many organisms seem to lack genes for the full cycle, but contain genes for specific segments.

Citrate cycle, first carbon oxidation, oxaloacetate => 2-oxoglutarate (module M00010, complete in this genome):
(1) Oxaloacetate + Acetyl-CoA <=> Citrate. Citrate + CoA <=> Acetyl-CoA + H2O + Oxaloacetate (R00351, EC 2.3.3.5). Catalysed by 2-methylcitrate synthase: NIES932_03600.
(2) Citrate <=> Isocitrate. Citrate <=> cis-Aconitate + H2O (R01325, EC 4.2.1.3). Catalysed by aconitate hydratase 2 / 2-methylisocitrate dehydratase: NIES932_27530. Then: Isocitrate <=> cis-Aconitate + H2O (R01900, EC 4.2.1.3). Catalysed by aconitate hydratase 2 / 2-methylisocitrate dehydratase: NIES932_27530. Alternatively: Citrate <=> Isocitrate (R01324, EC 4.2.1.3). Catalysed by aconitate hydratase 2 / 2-methylisocitrate dehydratase: NIES932_27530.
(3) Isocitrate => 2-Oxoglutarate. Isocitrate + NADP+ <=> Oxalosuccinate + NADPH + H+ (R01899, EC 1.1.1.42). Catalysed by isocitrate dehydrogenase: NIES932_20850. Then: Oxalosuccinate <=> 2-Oxoglutarate + CO2 (R00268, EC 1.1.1.42). Catalysed by isocitrate dehydrogenase: NIES932_20850. Alternatively: Isocitrate + NADP+ <=> 2-Oxoglutarate + CO2 + NADPH + H+ (R00267, EC 1.1.1.42). Catalysed by isocitrate dehydrogenase: NIES932_20850.

Pyruvate oxidation, pyruvate => acetyl-CoA (module M00307, complete in this genome):
(1) Pyruvate + Thiamin diphosphate => 2-(alpha-Hydroxyethyl)thiamine diphosphate. Pyruvate + Thiamin diphosphate <=> 2-(alpha-Hydroxyethyl)thiamine diphosphate + CO2 (R00014, EC 1.2.4.1). Catalysed by pyruvate dehydrogenase E1 component subunit alpha: NIES932_24030; pyruvate dehydrogenase E1 component subunit beta: NIES932_24100.
(2) 2-(alpha-Hydroxyethyl)thiamine diphosphate + Enzyme N6-(lipoyl)lysine <=> [Dihydrolipoyllysine-residue acetyltransferase] S-acetyldihydrolipoyllysine + Thiamin diphosphate (R03270, EC 1.2.4.1). Catalysed by pyruvate dehydrogenase E1 component subunit alpha: NIES932_24030; pyruvate dehydrogenase E1 component subunit beta: NIES932_24100.
(3) [Dihydrolipoyllysine-residue acetyltransferase] S-acetyldihydrolipoyllysine <=> Acetyl-CoA + Enzyme N6-(dihydrolipoyl)lysine. Acetyl-CoA + Enzyme N6-(dihydrolipoyl)lysine <=> CoA + [Dihydrolipoyllysine-residue acetyltransferase] S-acetyldihydrolipoyllysine (R02569, EC 2.3.1.12). Catalysed by pyruvate dehydrogenase E2 component (dihydrolipoyllysine-residue acetyltransferase): NIES932_02530.
Alternative to steps 1-3: Pyruvate => Acetyl-CoA. Pyruvate + CoA + NAD+ <=> Acetyl-CoA + CO2 + NADH + H+ (R00209, EC 1.2.1.104). Catalysed by pyruvate dehydrogenase E1 component subunit alpha: NIES932_24030; pyruvate dehydrogenase E1 component subunit beta: NIES932_24100; dihydrolipoyl dehydrogenase: NIES932_09000; pyruvate dehydrogenase E2 component (dihydrolipoyllysine-residue acetyltransferase): NIES932_02530. Alternatively: 2 Reduced ferredoxin + Acetyl-CoA + CO2 + 2 H+ <=> 2 Oxidized ferredoxin + Pyruvate + CoA (R01196, EC 1.2.7.1). Catalysed by pyruvate-ferredoxin/flavodoxin oxidoreductase: nifJ (NIES932_23900). Alternatively: Pyruvate + CoA + Oxidized flavodoxin <=> Acetyl-CoA + CO2 + Reduced flavodoxin (R10866, EC 1.2.8.1). Catalysed by pyruvate-ferredoxin/flavodoxin oxidoreductase: nifJ.
(4) Enzyme N6-(dihydrolipoyl)lysine <=> Enzyme N6-(lipoyl)lysine. Enzyme N6-(dihydrolipoyl)lysine + NAD+ <=> Enzyme N6-(lipoyl)lysine + NADH + H+ (R07618, EC 1.8.1.4). Catalysed by dihydrolipoyl dehydrogenase: NIES932_09000.

Citrate cycle (TCA cycle, Krebs cycle) (module M00009, partly present):
(1) Acetyl-CoA + Oxaloacetate <=> Citrate. Reaction R00351 (NIES932_03600), as in step 1 of module M00010.
(2) Citrate <=> Isocitrate. Reaction R01325 (NIES932_27530), as in step 2 of module M00010. Then: Reaction R01900 (NIES932_27530), as in step 2 of module M00010. Alternatively: Reaction R01324 (NIES932_27530), as in step 2 of module M00010.
(3) Isocitrate => 2-Oxoglutarate. Reaction R01899 (NIES932_20850), as in step 3 of module M00010. Then: Reaction R00268 (NIES932_20850), as in step 3 of module M00010. Alternatively: Reaction R00267 (NIES932_20850), as in step 3 of module M00010.
(4) 2-Oxoglutarate + Enzyme N6-(lipoyl)lysine => [Dihydrolipoyllysine-residue succinyltransferase] S-succinyldihydrolipoyllysine. Reaction R00621 then R03316 or R01700. No gene is listed for this step.
(5) [Dihydrolipoyllysine-residue succinyltransferase] S-succinyldihydrolipoyllysine <=> Succinyl-CoA + Enzyme N6-(dihydrolipoyl)lysine. Reaction R02570. No gene is listed for this step.
(6) Enzyme N6-(dihydrolipoyl)lysine <=> Enzyme N6-(lipoyl)lysine. Reaction R07618 (NIES932_09000), as in step 4 of module M00307.
(7) Succinyl-CoA <=> Succinate. ATP + Succinate + CoA <=> ADP + Orthophosphate + Succinyl-CoA (R00405, EC 6.2.1.5). Catalysed by succinyl-CoA synthetase alpha subunit: NIES932_13350; succinyl-CoA synthetase beta subunit: NIES932_13360.
(8) Succinate <=> Fumarate. Quinone + Succinate <=> Hydroquinone + Fumarate (R02164, EC 1.3.5.1). Catalysed by succinate dehydrogenase flavoprotein subunit: NIES932_17120; succinate dehydrogenase iron-sulfur subunit: NIES932_22150; succinate dehydrogenase cytochrome b subunit: NIES932_12700.
(9) Fumarate <=> (S)-Malate. Reaction R01082. No gene is listed for this step.
(10) (S)-Malate => Oxaloacetate. Reaction R00342 or R00361. No gene is listed for this step.

Modules complete in this genome:
Citrate cycle, first carbon oxidation, oxaloacetate => 2-oxoglutarate (M00010)
Pyruvate oxidation, pyruvate => acetyl-CoA (M00307)
